EMBL GEMs Magnetospirillum marisnigri SP 1: Nucleotide Salvage Pathway
Organism: Magnetospirillum marisnigri SP 1
63 reactions and 53 genes.
The model file names no subsystems; reactions are grouped by the subsystem or pathway that their identifiers have in BiGG, VMH, KEGG or MetaCyc, so a group may be only a fragment of its pathway.

reaction | equation | compartment | EC | gene rule | PMID
Adenylate kinase | AMP + ATP <-> 2 ADP | cytosol | 2.7.4.3 | WP_068489820.1 | -
Adentylate kinase (GTP) | AMP + GTP <-> ADP + GDP | cytosol | 2.7.4.4 | WP_068489820.1 | -
Adenylate cyclase | ATP -> CAMP + Diphosphate | cytosol | 4.6.1.1 | WP_068493453.1 or WP_068495516.1 or (WP_068490825.1 and WP_068493494.1 and WP_068495516.1) | -
3',5'-cyclic-nucleotide phosphodiesterase | CAMP + H2O -> AMP + H+ | cytosol | 3.1.4.53 | WP_068490288.1 | -
Adenosine kinase | Adenosine + ATP -> ADP + AMP + H+ | cytosol | 2.7.1.74 | WP_068489820.1 or WP_068493477.1 | -
ADPribose diphosphatase | ADPribose + H2O -> AMP + 2 H+ + Alpha-D-Ribose 5-phosphate | cytosol | 3.6.1.13 | WP_068493096.1 or WP_068494941.1 or WP_082915111.1 | -
ATP amine hydrolysis (spontaneous) | ATP + H+ + H2O -> ITP + Ammonium | cytosol | 3.5.4.18 | none (spontaneous) | -
Adentylate kinase (ITP) | AMP + ITP <-> ADP + IDP | cytosol | - | WP_068489820.1 | -
Nucleoside triphosphate pyrophosphorylase (itp) | H2O + ITP -> H+ + IMP + Diphosphate | cytosol | 3.6.1.8 | WP_068493407.1 | -
Cytosine deaminase | Cytosine + H+ + H2O -> Ammonium + Uracil | cytosol | 3.5.4.1 | WP_082914804.1 | -
Cytidylate kinase (CMP) | ATP + CMP <-> ADP + CDP | cytosol | 2.7.4.25 | WP_068489456.1 | -
Nucleoside-diphosphate kinase (ATP:CDP) | ATP + CDP <-> ADP + CTP | cytosol | 2.7.4.6 | WP_068489820.1 or WP_068494912.1 | -
Nucleoside triphosphate pyrophosphorylase (ctp) | CTP + H2O -> CMP + H+ + Diphosphate | cytosol | 3.6.1.8 | WP_068494477.1 or WP_068494941.1 or WP_068495722.1 | -
Pyruvate kinase(4) | CDP + H+ + Phosphoenolpyruvate -> CTP + Pyruvate | cytosol | 2.7.1.40 | WP_068495292.1 | -
Ribonucleoside-diphosphate reductase (CDP) | CDP + Reduced thioredoxin -> DCDP + H2O + Oxidized thioredoxin | cytosol | 1.17.4.1 | WP_068494461.1 or WP_068494672.1 or WP_068495925.1 | -
Cytidylate kinase (dCMP) | ATP + DCMP <-> ADP + DCDP | cytosol | 2.7.4.25 | WP_068489456.1 | -
Nucleoside-diphosphate kinase (ATP:dCDP) | ATP + DCDP <-> ADP + DCTP | cytosol | 2.7.4.6 | WP_068489820.1 or WP_068494912.1 | -
DCTP deaminase | DCTP + H+ + H2O -> DUTP + Ammonium | cytosol | 3.5.4.13 | WP_068493102.1 | -
DUTP diphosphatase | DUTP + H2O -> DUMP + H+ + Diphosphate | cytosol | 3.6.1.23 | WP_068496000.1 | -
Thymidylate synthase | DUMP + 5,10-Methylenetetrahydrofolate -> 7,8-Dihydrofolate + DTMP | cytosol | 2.1.1.45 | WP_068495651.1 or WP_068495993.1 | -
DTMP kinase | ATP + DTMP <-> ADP + DTDP | cytosol | 2.7.4.9 | WP_068495810.1 | -
Nucleoside-diphosphate kinase (ATP:dTDP) | ATP + DTDP <-> ADP + DTTP | cytosol | 2.7.4.6 | WP_068489820.1 or WP_068494912.1 | -
Nucleoside triphosphate pyrophosphorylase (dttp) | DTTP + H2O -> DTMP + H+ + Diphosphate | cytosol | 3.6.1.19 | WP_068495722.1 | -
Uridylate kinase (dUMP) | ATP + DUMP <-> ADP + DUDP | cytosol | 2.7.4.9 | WP_068495743.1 | -
Nucleoside-diphosphate kinase (ATP:dUDP) | ATP + DUDP <-> ADP + DUTP | cytosol | 2.7.4.6 | WP_068489820.1 or WP_068494912.1 | -
Nucleoside triphosphate pyrophosphorylase (dctp) | DCTP + H2O -> DCMP + H+ + Diphosphate | cytosol | 3.6.1.65 | WP_068494477.1 or WP_068494941.1 or WP_068495722.1 | -
Deoxycytidine deaminase | Deoxycytidine + H+ + H2O -> Deoxyuridine + Ammonium | cytosol | 3.5.4.5 | - | -
Deoxyuridine kinase (ATP:Deoxyuridine) | ATP + Deoxyuridine -> ADP + DUMP + H+ | cytosol | 2.7.1.21 | WP_068494340.1 | -
Diguanylate cyclase | 2 GTP -> 2 Diphosphate + Cyclic diguanosine monophosphate | cytosol | - | WP_068489269.1 or WP_068490210.1 or WP_068491765.1 or WP_068492225.1 or WP_068492278.1 or WP_068494614.1 or WP_068494618.1 or WP_068495446.1 or WP_068495826.1 or WP_082914574.1 or WP_082914585.1 or WP_082914772.1 or WP_082914784.1 or WP_082914839.1 | -
GTP amine hydrolysis (spontaneous) | GTP + H+ + H2O -> Ammonium + XTP | cytosol | - | none (spontaneous) | -
Nucleoside triphosphate pyrophosphorylase (xtp) | H2O + XTP -> H+ + Diphosphate + Xanthosine 5'-phosphate | cytosol | 3.6.1.66 | WP_068493407.1 | -
Guanine phosphoribosyltransferase | Guanine + 5-Phospho-alpha-D-ribose 1-diphosphate -> GMP + Diphosphate | cytosol | 2.4.2.8 | WP_068489746.1 | -
Guanylate kinase (GMP:ATP) | ATP + GMP <-> ADP + GDP | cytosol | 2.7.4.8 | WP_068491538.1 | -
Hypoxanthine dehydrogenase | H2O + Hypoxanthine + NAD+ -> H+ + NADH + Xanthine | cytosol | 1.17.1.4 | WP_068494521.1 or WP_068495679.1 or WP_068495690.1 | -
Xanthine dehydrogenase | H2O + NAD+ + Xanthine -> H+ + NADH + Urate | cytosol | 1.17.1.4 | WP_068494521.1 or WP_068495679.1 or WP_068495690.1 | -
Xanthine phosphoribosyltransferase | 5-Phospho-alpha-D-ribose 1-diphosphate + Xanthine -> Diphosphate + Xanthosine 5'-phosphate | cytosol | 2.4.2.8 | WP_068489746.1 | -
Hypoxanthine phosphoribosyltransferase (Hypoxanthine) | Hypoxanthine + 5-Phospho-alpha-D-ribose 1-diphosphate -> IMP + Diphosphate | cytosol | 2.4.2.8 | WP_068489746.1 | -
Linear diguanylate phosphodiesterase | H2O + 5-Phosphoguanylyl(3->5)guanosine -> 2 GMP + H+ | cytosol | - | - | -
Nucleoside-diphosphate kinase (ATP:GDP) | ATP + GDP <-> ADP + GTP | cytosol | 2.7.4.6 | WP_068489820.1 or WP_068494912.1 | -
Nucleoside-diphosphate kinase (ATP:UDP) | ATP + UDP <-> ADP + UTP | cytosol | 2.7.4.6 | WP_068489820.1 or WP_068494912.1 | -
Nucleoside triphosphate pyrophosphorylase (utp) | H2O + UTP -> H+ + Diphosphate + UMP | cytosol | 3.6.1.8 | WP_068495722.1 | -
5'-nucleotidase (UMP) | H2O + UMP -> Phosphate + Uridine | cytosol | 3.1.3.5 | WP_068491838.1 | -
UMP kinase | ATP + UMP <-> ADP + UDP | cytosol | 2.7.4.4 | WP_068489456.1 or WP_068495743.1 | -
Nicotinate-nucleotide adenylyltransferase | ATP + H+ + Nicotinate D-ribonucleotide <-> Deamino-NAD+ + Diphosphate | cytosol | 2.7.7.18 | WP_068493609.1 | -
5'-nucleotidase (CMP) | CMP + H2O -> Cytidine + Phosphate | cytosol | 3.1.3.91 | WP_068491838.1 | -
ATP:cytidine 5'-phosphotransferase | ATP + Cytidine -> ADP + CMP + H+ | cytosol | 2.7.1.48 | - | -
Nucleoside triphosphate pyrophosphorylase (gtp) | GTP + H2O -> GMP + H+ + Diphosphate | cytosol | 3.6.1.8 | WP_068494477.1 or WP_068495722.1 | -
Nucleoside triphosphate pyrophosphorylase (atp) | ATP + H2O -> AMP + H+ + Diphosphate | cytosol | 3.6.1.8 | WP_068495722.1 | -
Purine-nucleoside phosphorylase (Adenosine) | Adenosine + Phosphate <-> Adenine + Alpha-D-Ribose 1-phosphate | cytosol | 2.4.2.1 | WP_068491655.1 | -
Adenine phosphoribosyltransferase | Adenine + 5-Phospho-alpha-D-ribose 1-diphosphate -> AMP + Diphosphate | cytosol | 2.4.2.8 | WP_068492045.1 | -
Pyruvate kinase(2) | H+ + Phosphoenolpyruvate + UDP -> Pyruvate + UTP | cytosol | 2.7.1.40 | WP_068495292.1 | -
Pyruvate kinase(3) | GDP + H+ + Phosphoenolpyruvate -> GTP + Pyruvate | cytosol | 2.7.1.40 | WP_068495292.1 | -
Ribonucleoside-diphosphate reductase (ADP) | ADP + Reduced thioredoxin -> DADP + H2O + Oxidized thioredoxin | cytosol | 1.17.4.1 | WP_068494461.1 or WP_068494672.1 or WP_068495925.1 | -
Deoxyadenylate kinase | ATP + DAMP <-> ADP + DADP | cytosol | 2.7.4.3 | WP_068489820.1 or WP_082914604.1 | -
Nucleoside-diphosphate kinase (ATP:dADP) | ATP + DADP <-> ADP + DATP | cytosol | 2.7.4.6 | WP_068489820.1 or WP_068494912.1 | -
Nucleoside triphosphate pyrophosphorylase (datp) | DATP + H2O -> DAMP + H+ + Diphosphate | cytosol | 3.6.1.19 | WP_068495722.1 | -
Ribonucleoside-diphosphate reductase (GDP) | GDP + Reduced thioredoxin -> DGDP + H2O + Oxidized thioredoxin | cytosol | 1.17.4.1 | WP_068494461.1 or WP_068494672.1 or WP_068495925.1 | -
Deoxyguanylate kinase (dGMP:ATP) | ATP + DGMP <-> ADP + DGDP | cytosol | 2.7.4.8 | WP_068491538.1 | -
Nucleoside-diphosphate kinase (ATP:dGDP) | ATP + DGDP <-> ADP + DGTP | cytosol | 2.7.4.6 | WP_068489820.1 or WP_068494912.1 | -
Nucleoside triphosphate pyrophosphorylase (dgtp) | DGTP + H2O -> DGMP + H+ + Diphosphate | cytosol | 3.6.1.19 | WP_068494477.1 or WP_068495722.1 | -
Nucleoside triphosphate tripolyhydrolase | DGTP + H2O -> Deoxyguanosine + Inorganic triphosphate | cytosol | 3.1.5.1 | WP_068494033.1 or WP_068495847.1 | -
Ribonucleoside-diphosphate reductase (UDP) | Reduced thioredoxin + UDP -> DUDP + H2O + Oxidized thioredoxin | cytosol | 1.17.4.1 | WP_068494461.1 or WP_068494672.1 or WP_068495925.1 | -
Thymidine kinase (ATP:thymidine) | ATP + Thymidine -> ADP + DTMP + H+ | cytosol | 2.7.1.21 | WP_068494340.1 | -